Valine, leucine and isoleucine biosynthesis - Paenibacillus lentus
KEGG pathway plen00290
Organism: Paenibacillus lentus (Prokaryotes > Bacteria > Bacilli > Paenibacillus)
Projected from a reference pathway through KEGG orthologs, so not all of it need apply to this organism.
Class: Metabolism > Amino acid metabolism

[Valine/isoleucine biosynthesis, pyruvate => valine / 2-oxobutanoate => isoleucine (module M00019, complete in this genome)]
1. Pyruvate => (S)-2-Acetolactate. (S)-2-Acetolactate + CO2 <=> 2 Pyruvate (R00226, EC 2.2.1.6). Catalysed by acetolactate synthase I/II/III large subunit: ilvB (EIM92_20330), ilvB (EIM92_08085); acetolactate synthase I/III small subunit: ilvN (EIM92_20325).
2. (S)-2-Acetolactate <=> 3-Hydroxy-3-methyl-2-oxobutanoic acid (R05071, EC 1.1.1.86). Catalysed by ketol-acid reductoisomerase: ilvC (EIM92_20320).
3. 3-Hydroxy-3-methyl-2-oxobutanoic acid <=> (R)-2,3-Dihydroxy-3-methylbutanoate. (R)-2,3-Dihydroxy-3-methylbutanoate + NADP+ <=> 3-Hydroxy-3-methyl-2-oxobutanoic acid + NADPH + H+ (R04440, EC 1.1.1.86). Catalysed by ketol-acid reductoisomerase: ilvC.
* Alternative to steps 2-3: (S)-2-Acetolactate => (R)-2,3-Dihydroxy-3-methylbutanoate. (R)-2,3-Dihydroxy-3-methylbutanoate + NADP+ <=> (S)-2-Acetolactate + NADPH + H+ (R04439, EC 1.1.1.86). Catalysed by ketol-acid reductoisomerase: ilvC.
4. (R)-2,3-Dihydroxy-3-methylbutanoate => 3-Methyl-2-oxobutanoic acid. (R)-2,3-Dihydroxy-3-methylbutanoate <=> 3-Methyl-2-oxobutanoic acid + H2O (R04441, EC 4.2.1.9). Catalysed by dihydroxy-acid dehydratase: ilvD (EIM92_10820).
5. 3-Methyl-2-oxobutanoic acid => L-Valine. L-Valine + 2-Oxoglutarate <=> 3-Methyl-2-oxobutanoic acid + L-Glutamate (R01214, EC 2.6.1.42). Catalysed by branched-chain amino acid aminotransferase: ilvE (EIM92_10315), EIM92_14805.
6. New starting compound: 2-Oxobutanoate => (S)-2-Aceto-2-hydroxybutanoate. Pyruvate + 2-Oxobutanoate <=> (S)-2-Aceto-2-hydroxybutanoate + CO2 (R08648, EC 2.2.1.6). Catalysed by acetolactate synthase I/II/III large subunit: ilvB; acetolactate synthase I/III small subunit: ilvN.
7. (S)-2-Aceto-2-hydroxybutanoate <=> (R)-3-Hydroxy-3-methyl-2-oxopentanoate (R05069, EC 1.1.1.86). Catalysed by ketol-acid reductoisomerase: ilvC.
8. (R)-3-Hydroxy-3-methyl-2-oxopentanoate <=> (R)-2,3-Dihydroxy-3-methylpentanoate. (R)-2,3-Dihydroxy-3-methylpentanoate + NADP+ <=> (R)-3-Hydroxy-3-methyl-2-oxopentanoate + NADPH + H+ (R05068, EC 1.1.1.86). Catalysed by ketol-acid reductoisomerase: ilvC.
9. (R)-2,3-Dihydroxy-3-methylpentanoate => (S)-3-Methyl-2-oxopentanoic acid. (R)-2,3-Dihydroxy-3-methylpentanoate <=> (S)-3-Methyl-2-oxopentanoic acid + H2O (R05070, EC 4.2.1.9). Catalysed by dihydroxy-acid dehydratase: ilvD.
10. (S)-3-Methyl-2-oxopentanoic acid => L-Isoleucine. L-Isoleucine + 2-Oxoglutarate <=> (S)-3-Methyl-2-oxopentanoic acid + L-Glutamate (R02199, EC 2.6.1.42). Catalysed by branched-chain amino acid aminotransferase: ilvE, EIM92_14805.

[Leucine biosynthesis, 2-oxoisovalerate => 2-oxoisocaproate (module M00432, complete in this genome)]
1. 3-Methyl-2-oxobutanoic acid + Acetyl-CoA => alpha-Isopropylmalate. alpha-Isopropylmalate + CoA <=> Acetyl-CoA + 3-Methyl-2-oxobutanoic acid + H2O (R01213, EC 2.3.3.13). Catalysed by 2-isopropylmalate synthase: EIM92_19000, EIM92_19430.
2. alpha-Isopropylmalate <=> (2R,3S)-3-Isopropylmalate. alpha-Isopropylmalate <=> 2-Isopropylmaleate + H2O (R03968, EC 4.2.1.33). Catalysed by 3-isopropylmalate/(R)-2-methylmalate dehydratase large subunit: leuC (EIM92_14670); 3-isopropylmalate/(R)-2-methylmalate dehydratase small subunit: leuD (EIM92_14675). Then: (2R,3S)-3-Isopropylmalate <=> 2-Isopropylmaleate + H2O (R04001, EC 4.2.1.33). Catalysed by 3-isopropylmalate/(R)-2-methylmalate dehydratase large subunit: leuC; 3-isopropylmalate/(R)-2-methylmalate dehydratase small subunit: leuD.
3. (2R,3S)-3-Isopropylmalate => 4-Methyl-2-oxopentanoate. (2R,3S)-3-Isopropylmalate + NAD+ <=> (2S)-2-Isopropyl-3-oxosuccinate + NADH + H+ (R04426, EC 1.1.1.85). Catalysed by 3-isopropylmalate dehydrogenase: leuB (EIM92_20315). Then: 4-Methyl-2-oxopentanoate + CO2 <=> (2S)-2-Isopropyl-3-oxosuccinate (R01652). Non-enzymatic.

[Isoleucine biosynthesis, pyruvate => 2-oxobutanoate (module M00535, partly present)]
1. Pyruvate => (R)-2-Methylmalate. Reaction R07399. No gene is listed for this step.
2. (R)-2-Methylmalate => 2-Methylmaleate. (R)-2-Methylmalate <=> 2-Methylmaleate + H2O (R03896, EC 4.2.1.35). Catalysed by 3-isopropylmalate/(R)-2-methylmalate dehydratase large subunit: leuC; 3-isopropylmalate/(R)-2-methylmalate dehydratase small subunit: leuD.
3. 2-Methylmaleate => D-erythro-3-Methylmalate. 2-Methylmaleate + H2O <=> D-erythro-3-Methylmalate (R03898, EC 4.2.1.35). Catalysed by 3-isopropylmalate/(R)-2-methylmalate dehydratase large subunit: leuC; 3-isopropylmalate/(R)-2-methylmalate dehydratase small subunit: leuD.
4. D-erythro-3-Methylmalate => 2-Oxobutanoate. 2-Oxobutanoate + CO2 + NADH + H+ <=> D-erythro-3-Methylmalate + NAD+ (R00994, EC 1.1.1.85). Catalysed by 3-isopropylmalate dehydrogenase: leuB.

[Further reactions]
* L-Threonine => 2-Oxobutanoate. L-Threonine <=> 2-Oxobutanoate + Ammonia (R00996, EC 4.3.1.19). Catalysed by threonine dehydratase: ilvA (EIM92_23195).
* L-Leucine <=> 4-Methyl-2-oxopentanoate. L-Leucine + 2-Oxoglutarate <=> 4-Methyl-2-oxopentanoate + L-Glutamate (R01090, EC 2.6.1.42). Catalysed by branched-chain amino acid aminotransferase: ilvE, EIM92_14805.

[Modules complete in this genome]
* Valine/isoleucine biosynthesis, pyruvate => valine / 2-oxobutanoate => isoleucine (M00019)
* Isoleucine biosynthesis, threonine => 2-oxobutanoate => isoleucine (M00570)
* Leucine biosynthesis, 2-oxoisovalerate => 2-oxoisocaproate (M00432)
